Vesicle trafficking > post-Golgi trafficking > clathrin coated vesicle (CCV) machinery > AP-5 cargo adaptor complex > medium subunit mu (AP5M)
Sorghum bicolor, MapMan bin assignment (PLAZA 5.0)

Identifier: 22.3.1.6.3
Parent bin: Vesicle trafficking > post-Golgi trafficking > clathrin coated vesicle (CCV) machinery > AP-5 cargo adaptor complex

Genes assigned to this bin (1):
- LOC8064621 (AP-5 complex subunit mu)
